# Glycine, serine and threonine metabolism - Acetobacter vaccinii
KEGG pathway acek00260
Organism: Acetobacter vaccinii (Prokaryotes > Bacteria > Alphaproteobacteria > Acetobacter)
Derived from the reference map by orthology, which does not show that the pathway is active here.
Only part of this genome's gene assignments is listed here.
Class: Metabolism > Amino acid metabolism

[Serine biosynthesis, glycerate-3P => serine (module M00020, partly present)]
Step 1: 3-Phospho-D-glycerate <=> 3-Phosphonooxypyruvate. 3-Phospho-D-glycerate + NAD+ <=> 3-Phosphonooxypyruvate + NADH + H+ (R01513, EC 1.1.1.95). Catalysed by D-3-phosphoglycerate dehydrogenase / 2-oxoglutarate reductase: serA (FLP30_11905).
Step 2: 3-Phosphonooxypyruvate <=> O-Phospho-L-serine. Reaction R04173.
Step 3: O-Phospho-L-serine => L-Serine. O-Phospho-L-serine + H2O <=> L-Serine + Orthophosphate (R00582, EC 3.1.3.3). Catalysed by phosphoserine phosphatase: serB (FLP30_08250).

[Glycine cleavage system (module M00621, partly present)]
Step 1: Glycine + Lipoylprotein <=> [Protein]-S8-aminomethyldihydrolipoyllysine + CO2 (R03425, EC 1.4.4.2). Catalysed by glycine cleavage system P protein (glycine dehydrogenase): gcvP (FLP30_05005).
Step 2: [Protein]-S8-aminomethyldihydrolipoyllysine + Tetrahydrofolate <=> Dihydrolipoylprotein + 5,10-Methylenetetrahydrofolate + Ammonia (R04125, EC 2.1.2.10). Catalysed by glycine cleavage system T protein (aminomethyltransferase): gcvT (FLP30_05015).
Step 3: Dihydrolipoylprotein => Lipoylprotein. Reaction R03815.
Step 4: From the substrate of step 2: Glycine + Tetrahydrofolate => Ammonia + 5,10-Methylenetetrahydrofolate. Glycine + Tetrahydrofolate + NAD+ <=> 5,10-Methylenetetrahydrofolate + Ammonia + CO2 + NADH + H+ (R01221, EC 1.4.1.27). Catalysed by glycine cleavage system P protein (glycine dehydrogenase): gcvP; glycine cleavage system T protein (aminomethyltransferase): gcvT; glycine cleavage system H protein: gcvH (FLP30_05010).

[Further reactions]
L-Aspartate => 4-Phospho-L-aspartate. ATP + L-Aspartate <=> ADP + 4-Phospho-L-aspartate (R00480, EC 2.7.2.4). Catalysed by aspartate kinase: FLP30_12215.
L-Aspartate 4-semialdehyde <=> L-Homoserine. L-Homoserine + NAD+ <=> L-Aspartate 4-semialdehyde + NADH + H+ (R01773, EC 1.1.1.3). Catalysed by homoserine dehydrogenase: FLP30_06060.
L-Aspartate 4-semialdehyde <=> L-Homoserine. L-Homoserine + NADP+ <=> L-Aspartate 4-semialdehyde + NADPH + H+ (R01775, EC 1.1.1.3). Catalysed by homoserine dehydrogenase: FLP30_06060.
Glycine <=> L-Serine. 5,10-Methylenetetrahydrofolate + Glycine + H2O <=> Tetrahydrofolate + L-Serine (R00945, EC 2.1.2.1). Catalysed by glycine hydroxymethyltransferase: FLP30_08225.
L-Serine => Pyruvate. L-Serine <=> Pyruvate + Ammonia (R00220, EC 4.3.1.19). Catalysed by threonine dehydratase: FLP30_00230.
Glycine => 5-Aminolevulinate. Succinyl-CoA + Glycine <=> 5-Aminolevulinate + CoA + CO2 (R00830, EC 2.3.1.37). Catalysed by 5-aminolevulinate synthase: hemA (FLP30_05845).
L-Threonine => 2-Oxobutanoate. L-Threonine <=> 2-Oxobutanoate + Ammonia (R00996, EC 4.3.1.19). Catalysed by threonine dehydratase: FLP30_00230.
L-Serine => L-Tryptophan. L-Serine + Indoleglycerol phosphate <=> L-Tryptophan + D-Glyceraldehyde 3-phosphate + H2O (R02722, EC 4.2.1.20). Catalysed by tryptophan synthase alpha chain: FLP30_02355; tryptophan synthase beta chain: trpB (FLP30_02360).
D-Glycerate <=> Hydroxypyruvate. D-Glycerate + NAD+ <=> Hydroxypyruvate + NADH + H+ (R01388, EC 1.1.1.81). Catalysed by glyoxylate/hydroxypyruvate reductase: FLP30_02090.
D-Glycerate <=> Hydroxypyruvate. D-Glycerate + NADP+ <=> Hydroxypyruvate + NADPH + H+ (R01392, EC 1.1.1.79, 1.1.1.81). Catalysed by glyoxylate/hydroxypyruvate reductase: FLP30_02090.
D-Glycerate => 2-Phospho-D-glycerate. D-Glycerate + ATP <=> 2-Phospho-D-glycerate + ADP (R08572, EC 2.7.1.165). Catalysed by glycerate 2-kinase: FLP30_09310.
